Pathway: RNA degradation - Micromonospora endophytica
KEGG pathway meno03018
Organism: Micromonospora endophytica (Prokaryotes > Bacteria > Actinomycetota > Micromonospora)
Projected from a reference pathway through KEGG orthologs, so not all of it need apply to this organism.
Only part of this genome's gene assignments is listed here.
Class: Genetic Information Processing > Folding, sorting and degradation

Genes:
  ppk (Jiend_14220): polyphosphate kinase [K00937; EC 2.7.4.1]
  pnp (Jiend_12770): polyribonucleotide nucleotidyltransferase [K00962; EC 2.7.7.8]
  Jiend_28610: CCA tRNA nucleotidyltransferase [K00970; EC 2.7.7.19]
  eno1 (Jiend_19640): enolase 1 [K01689; EC 4.2.1.11]
  recQ_1 (Jiend_07770): ATP-dependent DNA helicase RecQ [K03654; EC 5.6.2.4]
  Jiend_35130: ATP-dependent DNA helicase RecQ [K03654; EC 5.6.2.4]
  recQ_2 (Jiend_47320): ATP-dependent DNA helicase RecQ [K03654; EC 5.6.2.4]
  dnaK (Jiend_27250): molecular chaperone DnaK [K04043]
  groL2 (Jiend_33780): 60 kDa chaperonin 2 [K04077; EC 5.6.1.7]
  groL1 (Jiend_36770): 60 kDa chaperonin 1 [K04077; EC 5.6.1.7]
  cshA (Jiend_01120): DEAD-box ATP-dependent RNA helicase CshA [K05592; EC 5.6.2.7]
  Jiend_41860: hypothetical protein [K08300; EC 3.1.26.12]
  rnj (Jiend_12680): ribonuclease J [K12574; EC 3.1.-.-]
  rny (Jiend_12270): ribonucrease Y [K18682; EC 3.1.-.-]
